D-glycero-D-manno-heptose 7-phosphate biosynthesis in Cronobacter turicensis z3032

Class: Carbohydrate biosynthesis. Proteins placed by automatic annotation (unreviewed entries).

Sub-pathway: D-glycero-alpha-D-manno-heptose 7-phosphate and D-glycero-beta-D-manno-heptose 7-phosphate from sedoheptulose 7-phosphate
Step 1 of 1: D-sedoheptulose-7-phosphate isomerase (EC 5.3.1.28). Genes: gmhA (Ctu_08420, C9XWE7)
  2 D-sedoheptulose 7-phosphate = D-glycero-alpha-D-manno-heptose 7-phosphate + D-glycero-beta-D-manno-heptose 7-phosphate [RHEA:27489]
